Fe-Mo cofactor biosynthesis in Syntrophus gentianae

Class: Cofactor biosynthesis. Proteins placed by automatic annotation (unreviewed entries).

Other members. Genes: SAMN04489760_11816 (A0A1H7YTX9), SAMN04489760_11818 (A0A1H7YVK9), SAMN04489760_13014 (A0A1H8A211)
